Organism: Candidatus Rhodobacter oscarellae. Proteins placed by automatic annotation (unreviewed entries).

Member: enoyl-[acyl-carrier-protein] reductase (NADH) (EC 1.3.1.9). Genes: AIOL_001634 (A0A0J9E1U2), AIOL_004585 (A0A0J9H1I2)
  a 2,3-saturated acyl-[ACP] + NAD(+) = a (2E)-enoyl-[ACP] + NADH + H(+) [RHEA:10240]
Member: beta-ketoacyl-[acyl-carrier-protein] synthase III (EC 2.3.1.180). Genes: fabH (AIOL_001791, A0A0J9E4T9)
  malonyl-[ACP] + acetyl-CoA + H(+) = 3-oxobutanoyl-[ACP] + CO2 + CoA [RHEA:12080]
Member: 3-oxoacyl-[acyl-carrier-protein] reductase (EC 1.1.1.100). Genes: AIOL_001524 (A0A0J9E1F3)
  a (3R)-hydroxyacyl-[ACP] + NADP(+) = a 3-oxoacyl-[ACP] + NADPH + H(+) [RHEA:17397]
Member: beta-ketoacyl-[acyl-carrier-protein] synthase I (EC 2.3.1.41); beta-ketoacyl-[acyl-carrier-protein] synthase II (EC 2.3.1.179). Genes: AIOL_001526 (A0A0J9E1K4)
  a fatty acyl-[ACP] + malonyl-[ACP] + H(+) = a 3-oxoacyl-[ACP] + holo-[ACP] + CO2 [RHEA:22836]
  (9Z)-hexadecenoyl-[ACP] + malonyl-[ACP] + H(+) = 3-oxo-(11Z)-octadecenoyl-[ACP] + holo-[ACP] + CO2 [RHEA:55040]
Other members. Genes: acpP (AIOL_001525, A0A0J9E0X1), AIOL_004587 (A0A0J9E9Y7), AIOL_000502 (A0A0J9EF92)

Pathway: fatty acid biosynthesis (lipid metabolism) in Candidatus Rhodobacter oscarellae.
